A KEGG organism pathway
Organism: Glarea lozoyensis (Eukaryotes > Fungi > Ascomycetes > Leotiomycetes)
Derived from the reference map by orthology, which does not show that the pathway is active here.

Genes
GLAREA_11164: Transcription factor IIA (TFIIA), beta-barrel [K03122]
GLAREA_01877: Transcription factor IIA (TFIIA), beta-barrel [K03123]
GLAREA_11485: Cyclin-like protein [K03124]
GLAREA_00117: TATA-box binding protein-like protein [K03120]
GLAREA_05425: hypothetical protein [K23358; EC 2.3.1.48]
GLAREA_00924: Leukotriene A4 hydrolase N-terminal [K03128]
GLAREA_05803: hypothetical protein [K03132]
GLAREA_05804: hypothetical protein [K14650]
GLAREA_01546: hypothetical protein [K03134]
GLAREA_07568: WD40 repeat-like protein [K03130]
GLAREA_00483: Histone-fold containing protein [K03126]
GLAREA_04704: Histone-fold containing protein [K03131]
GLAREA_03765: Histone-fold containing protein [K03133]
GLAREA_00959: hypothetical protein [K03140]
GLAREA_04707: Histone-fold containing protein [K03135]
GLAREA_09213: Histone-fold containing protein [K03127]
GLAREA_11579: hypothetical protein [K03136]
GLAREA_04555: hypothetical protein [K03137]
GLAREA_08014: Rap30/74 interaction [K03138]
GLAREA_08788: Rap30/74 interaction [K03139; EC 5.6.2.-]
GLAREA_07369: PH [K03141]
GLAREA_03855: Cysteine-rich [K03142]
GLAREA_01538: hypothetical protein [K03143]
GLAREA_12378: hypothetical protein [K03144]
GLAREA_06854: P-loop containing nucleoside triphosphate hydrolase [K10843; EC 5.6.2.4]
GLAREA_01698: P-loop containing nucleoside triphosphate hydrolase [K10844; EC 5.6.2.3]
GLAREA_03646: TFB5-like protein [K10845]
GLAREA_06073: Protein kinase-like (PK-like) [K02202; EC 2.7.11.22, 2.7.11.23]
GLAREA_10998: RING/U-box [K10842]
GLAREA_01776: Cyclin-like protein [K06634]

Name of this pathway: Basal transcription factors - Glarea lozoyensis
KEGG pathway glz03022
Class: Genetic Information Processing > Transcription
